Oxidative phosphorylation - Lichenihabitans sp. PAMC28606
KEGG pathway liz00190
Organism: Lichenihabitans sp. PAMC28606 (Prokaryotes > Bacteria > Alphaproteobacteria > Lichenihabitans)
Genes are placed on KEGG's reference pathway by orthology. The organism may not use every step.
Class: Metabolism > Energy metabolism

## Reactions
* Succinate + Quinone => Fumarate + Hydroquinone. Quinone + Succinate <=> Hydroquinone + Fumarate (R02164, EC 1.3.5.1). Catalysed by succinate dehydrogenase flavoprotein subunit: sdhA (LGH83_11145); succinate dehydrogenase iron-sulfur subunit: LGH83_11140; succinate dehydrogenase cytochrome b subunit: sdhC (LGH83_11155); succinate dehydrogenase membrane anchor subunit: sdhD (LGH83_11150).
* Ubiquinone + NADH + H+ => Ubiquinol + NAD+. Ubiquinone + NADH + H+ + 4 H+ <=> Ubiquinol + NAD+ + 4 H+ (R11945, EC 7.1.1.2). Catalysed by NADH-quinone oxidoreductase subunit A: LGH83_02665; NADH-quinone oxidoreductase subunit B: LGH83_02660; NADH-quinone oxidoreductase subunit C: LGH83_02655; NADH-quinone oxidoreductase subunit D: LGH83_02650; NADH-quinone oxidoreductase subunit E: nuoE (LGH83_02645); NADH-quinone oxidoreductase subunit F: nuoF (LGH83_02640); NADH-quinone oxidoreductase subunit G: nuoG (LGH83_02635); NADH-quinone oxidoreductase subunit H: nuoH (LGH83_02630); NADH-quinone oxidoreductase subunit I: nuoI (LGH83_02625); NADH-quinone oxidoreductase subunit J: LGH83_02620; NADH-quinone oxidoreductase subunit K: nuoK (LGH83_02615); NADH-quinone oxidoreductase subunit L: nuoL (LGH83_02610); NADH-quinone oxidoreductase subunit M: LGH83_02605; NADH-quinone oxidoreductase subunit N: nuoN (LGH83_02600).

## Other genes on the map
* LGH83_00380: F0F1 ATP synthase subunit delta [K02113]
* atpA (LGH83_00385): F0F1 ATP synthase subunit alpha [K02111; EC 7.1.2.2, 7.2.2.1]
* LGH83_00390: F0F1 ATP synthase subunit gamma [K02115]
* atpD (LGH83_00395): F0F1 ATP synthase subunit beta [K02112; EC 7.1.2.2, 7.2.2.1]
* LGH83_00400: F0F1 ATP synthase subunit epsilon [K02114]
* cyoD (LGH83_01720): cytochrome o ubiquinol oxidase subunit IV [K02300]
* cyoC (LGH83_01725): cytochrome o ubiquinol oxidase subunit III [K02299]
* cyoB (LGH83_01730): cytochrome o ubiquinol oxidase subunit I [K02298; EC 7.1.1.3]
* cyoA (LGH83_01735): ubiquinol oxidase subunit II [K02297; EC 7.1.1.3]
* LGH83_02975: RNA degradosome polyphosphate kinase [K00937; EC 2.7.4.1]
* LGH83_04085: COX15/CtaA family protein [K02259; EC 1.17.99.9]
* LGH83_07795: cytochrome c family protein [K08738]
* coxB (LGH83_07910): cytochrome c oxidase subunit II [K02275; EC 7.1.1.9]
* ctaD (LGH83_07915): cytochrome c oxidase subunit I [K02274; EC 7.1.1.9]
* LGH83_07920: heme o synthase [K02257; EC 2.5.1.141]
* LGH83_07930: cytochrome c oxidase assembly protein [K02258]
* LGH83_07935: cytochrome c oxidase subunit 3 [K02276; EC 7.1.1.9]
* LGH83_08580: c-type cytochrome [K08738]
* LGH83_09130: NAD(P)/FAD-dependent oxidoreductase [K03885; EC 1.6.5.9]
* LGH83_09260: F0F1 ATP synthase subunit A [K02108]
* LGH83_09265: F0F1 ATP synthase subunit C [K02110]
* LGH83_09270: F0F1 ATP synthase subunit B' [K02109]
* LGH83_09275: ATP F0F1 synthase subunit B [K02109]
* ppa (LGH83_10040): inorganic diphosphatase [K01507; EC 3.6.1.1]
* petA (LGH83_10370): ubiquinol-cytochrome c reductase iron-sulfur subunit [K00411; EC 7.1.1.8]
* LGH83_10375: cytochrome b/b6 [K00412]
* LGH83_10380: cytochrome c1 [K00413]
* LGH83_10755: NAD(P)/FAD-dependent oxidoreductase [K03885; EC 1.6.5.9]
* LGH83_11000: cytochrome ubiquinol oxidase subunit I [K00425; EC 7.1.1.7]
* cydB (LGH83_11005): cytochrome d ubiquinol oxidase subunit II [K00426; EC 7.1.1.7]
* LGH83_11190: cytochrome c family protein [K08738]
* ppk2 (LGH83_17540): polyphosphate kinase 2 [K22468; EC 2.7.4.34]
* cyoD (LGH83_19080): cytochrome o ubiquinol oxidase subunit IV [K02300]
* LGH83_19085: cytochrome (ubi)quinol oxidase subunit III [K02299]
* cyoB (LGH83_19090): cytochrome o ubiquinol oxidase subunit I [K02298; EC 7.1.1.3]
* cyoA (LGH83_19095): ubiquinol oxidase subunit II [K02297; EC 7.1.1.3]

## Compounds on the reference map, across all species
H2O; ATP; NAD+; NADH; Oxygen; ADP; Orthophosphate; Diphosphate; Succinate; H+; Fumarate; Triphosphate

## Modules complete in this genome
* NADH:quinone oxidoreductase, prokaryotes (M00144)
* Succinate dehydrogenase, prokaryotes (M00149)
* Cytochrome bc1 complex respiratory unit (M00151)
* Cytochrome c oxidase, prokaryotes (M00155)
* Cytochrome o ubiquinol oxidase (M00417)
* F-type ATPase, prokaryotes and chloroplasts (M00157)
